A KEGG organism pathway
Organism: Geobacillus stearothermophilus (Prokaryotes > Bacteria > Bacilli > Geobacillus)
Derived from the reference map by orthology, which does not show that the pathway is active here.

## Reactions
1D-myo-Inositol 3-phosphate => myo-Inositol. 1D-myo-Inositol 3-phosphate + H2O <=> myo-Inositol + Orthophosphate (R01187, EC 3.1.3.25). Catalysed by myo-inositol-1(or 4)-monophosphatase: GT50_03290.
Inositol 1-phosphate => myo-Inositol. Inositol 1-phosphate + H2O <=> myo-Inositol + Orthophosphate (R01185, EC 3.1.3.25). Catalysed by myo-inositol-1(or 4)-monophosphatase: GT50_03290.
2,4,6/3,5-Pentahydroxycyclohexanone <=> 3D-3,5/4-Trihydroxycyclohexane-1,2-dione. 2,4,6/3,5-Pentahydroxycyclohexanone <=> 3D-3,5/4-Trihydroxycyclohexane-1,2-dione + H2O (R02782, EC 4.2.1.44). Catalysed by inosose dehydratase: GT50_18755.
3D-3,5/4-Trihydroxycyclohexane-1,2-dione => 5-Deoxy-D-glucuronate. 3D-3,5/4-Trihydroxycyclohexane-1,2-dione + H2O <=> 5-Deoxy-D-glucuronate (R08603, EC 3.7.1.22). Catalysed by 3D-(3,5/4)-trihydroxycyclohexane-1,2-dione acylhydrolase (decyclizing): GT50_18760.
5-Deoxy-D-glucuronate <=> 2-Deoxy-5-keto-D-gluconic acid (R08503, EC 5.3.1.30). Catalysed by 5-deoxy-glucuronate isomerase: GT50_18750.
2-Deoxy-5-keto-D-gluconic acid => 2-Deoxy-5-keto-D-gluconic acid 6-phosphate. 2-Deoxy-5-keto-D-gluconic acid + ATP <=> 2-Deoxy-5-keto-D-gluconic acid 6-phosphate + ADP (R05661, EC 2.7.1.92). Catalysed by 5-dehydro-2-deoxygluconokinase: GT50_18745.
3-Oxopropanoate => Acetyl-CoA. 3-Oxopropanoate + CoA + NAD+ <=> Acetyl-CoA + CO2 + NADH + H+ (R00705, EC 1.2.1.18, 1.2.1.27). Catalysed by malonate-semialdehyde dehydrogenase (acetylating) / methylmalonate-semialdehyde dehydrogenase: GT50_00935, GT50_18740.
3-Oxopropanoate => Acetyl-CoA. 3-Oxopropanoate + CoA + NADP+ <=> Acetyl-CoA + CO2 + NADPH + H+ (R00706, EC 1.2.1.18). Catalysed by malonate-semialdehyde dehydrogenase (acetylating) / methylmalonate-semialdehyde dehydrogenase: GT50_00935, GT50_18740.
Glycerone phosphate => D-Glyceraldehyde 3-phosphate. D-Glyceraldehyde 3-phosphate <=> Glycerone phosphate (R01015, EC 5.3.1.1). Catalysed by triosephosphate isomerase (TIM): tpiA (GT50_07040).
myo-Inositol 4-phosphate => myo-Inositol. myo-Inositol 4-phosphate + H2O <=> myo-Inositol + Orthophosphate (R01186, EC 3.1.3.25). Catalysed by myo-inositol-1(or 4)-monophosphatase: GT50_03290.
1-Keto-D-chiro-inositol <=> 2,4,6/3,5-Pentahydroxycyclohexanone (R09952, EC 5.3.99.11). Catalysed by 2-keto-myo-inositol isomerase: GT50_18765.
scyllo-Inositol <=> 2,4,6/3,5-Pentahydroxycyclohexanone. scyllo-Inositol + NAD+ <=> 2,4,6/3,5-Pentahydroxycyclohexanone + NADH + H+ (R09953, EC 1.1.1.370). Catalysed by scyllo-inositol 2-dehydrogenase (NAD+): GT50_18790.
scyllo-Inositol <=> 2,4,6/3,5-Pentahydroxycyclohexanone. scyllo-Inositol + NADP+ <=> 2,4,6/3,5-Pentahydroxycyclohexanone + NADPH + H+ (R09954, EC 1.1.1.-). Catalysed by scyllo-inositol 2-dehydrogenase (NADP+): GT50_08030.

The pathway described above: Inositol phosphate metabolism - Geobacillus stearothermophilus
KEGG pathway gse00562
Class: Metabolism > Carbohydrate metabolism
